# Amino acid metabolism > amino acid degradation > branched-chain amino acids > acyl-CoA dehydrogenase oxidation > ETF electron transfer flavoprotein heterodimer

Organism: Solanum lycopersicum
Source: MapMan bin assignment (MapMan store resource 539)

Amino acid metabolism > amino acid degradation > branched-chain amino acids > acyl-CoA dehydrogenase oxidation > ETF electron transfer flavoprotein heterodimer > subunit alpha (1):
LOC101261196

Amino acid metabolism > amino acid degradation > branched-chain amino acids > acyl-CoA dehydrogenase oxidation > ETF electron transfer flavoprotein heterodimer > subunit beta (1):
LOC101248614

Identifier: 4.6.7.8.1
Parent bin: Amino acid metabolism > amino acid degradation > branched-chain amino acids > acyl-CoA dehydrogenase oxidation
Child terms with annotated genes: Amino acid metabolism > amino acid degradation > branched-chain amino acids > acyl-CoA dehydrogenase oxidation > ETF electron transfer flavoprotein heterodimer > subunit alpha (1); Amino acid metabolism > amino acid degradation > branched-chain amino acids > acyl-CoA dehydrogenase oxidation > ETF electron transfer flavoprotein heterodimer > subunit beta (1)
